Polypeptide chain elongation in Fuerstiella marisgermanici

Class: Protein biosynthesis. Proteins placed by automatic annotation (unreviewed entries).

Other members. Genes: efp (Fuma_02258, A0A1P8WF41)
